A KEGG organism pathway
Organism: Microvirga terrae (Prokaryotes > Bacteria > Alphaproteobacteria > Microvirga)
The steps and any description are KEGG's general ones. This genome's genes are matched to them by orthology.
Only part of this genome's gene assignments is listed here.

## Reaction sequence 1
1. 5-Phospho-alpha-D-ribose 1-diphosphate + L-Glutamine => 5-Phosphoribosylamine. 5-Phosphoribosylamine + Diphosphate + L-Glutamate <=> L-Glutamine + 5-Phospho-alpha-D-ribose 1-diphosphate + H2O (R01072, EC 2.4.2.14). Catalysed by amidophosphoribosyltransferase: purF (HPT29_012405).
2. 5-Phosphoribosylamine => 5'-Phosphoribosylglycinamide. ATP + 5-Phosphoribosylamine + Glycine <=> ADP + Orthophosphate + 5'-Phosphoribosylglycinamide (R04144, EC 6.3.4.13). Catalysed by phosphoribosylamine---glycine ligase: purD (HPT29_019920).
3. 5'-Phosphoribosylglycinamide => 5'-Phosphoribosyl-N-formylglycinamide. 10-Formyltetrahydrofolate + 5'-Phosphoribosylglycinamide <=> Tetrahydrofolate + 5'-Phosphoribosyl-N-formylglycinamide (R04325, EC 2.1.2.2). Catalysed by phosphoribosylglycinamide formyltransferase 1: purN (HPT29_015340). Alternatively: Formate + ATP + 5'-Phosphoribosylglycinamide <=> ADP + Orthophosphate + 5'-Phosphoribosyl-N-formylglycinamide (R06974, EC 6.3.1.21). Catalysed by phosphoribosylglycinamide formyltransferase 2: purT (HPT29_013975).
4. 5'-Phosphoribosyl-N-formylglycinamide => 2-(Formamido)-N1-(5'-phosphoribosyl)acetamidine. ATP + 5'-Phosphoribosyl-N-formylglycinamide + L-Glutamine + H2O <=> ADP + Orthophosphate + 2-(Formamido)-N1-(5'-phosphoribosyl)acetamidine + L-Glutamate (R04463, EC 6.3.5.3). Catalysed by phosphoribosylformylglycinamidine synthase subunit PurS: purS (HPT29_022400); phosphoribosylformylglycinamidine synthase subunit PurQ / glutaminase: purQ (HPT29_022405); phosphoribosylformylglycinamidine synthase subunit PurL: purL (HPT29_022410).
5. 2-(Formamido)-N1-(5'-phosphoribosyl)acetamidine => Aminoimidazole ribotide. ATP + 2-(Formamido)-N1-(5'-phosphoribosyl)acetamidine <=> ADP + Orthophosphate + Aminoimidazole ribotide (R04208, EC 6.3.3.1). Catalysed by phosphoribosylformylglycinamidine cyclo-ligase: purM (HPT29_015335).
6. Aminoimidazole ribotide => 5-Carboxyamino-1-(5-phospho-D-ribosyl)imidazole. ATP + Aminoimidazole ribotide + HCO3- <=> ADP + Orthophosphate + 5-Carboxyamino-1-(5-phospho-D-ribosyl)imidazole (R07404, EC 6.3.4.18). Catalysed by 5-(carboxyamino)imidazole ribonucleotide synthase: HPT29_021900.
7. 5-Carboxyamino-1-(5-phospho-D-ribosyl)imidazole <=> 1-(5-Phospho-D-ribosyl)-5-amino-4-imidazolecarboxylate (R07405, EC 5.4.99.18). Catalysed by 5-(carboxyamino)imidazole ribonucleotide mutase: purE (HPT29_021895).
8. 1-(5-Phospho-D-ribosyl)-5-amino-4-imidazolecarboxylate <=> 1-(5'-Phosphoribosyl)-5-amino-4-(N-succinocarboxamide)-imidazole. ATP + 1-(5-Phospho-D-ribosyl)-5-amino-4-imidazolecarboxylate + L-Aspartate <=> ADP + Orthophosphate + 1-(5'-Phosphoribosyl)-5-amino-4-(N-succinocarboxamide)-imidazole (R04591, EC 6.3.2.6). Catalysed by phosphoribosylaminoimidazole-succinocarboxamide synthase: HPT29_016525, HPT29_022390.
9. 1-(5'-Phosphoribosyl)-5-amino-4-(N-succinocarboxamide)-imidazole <=> 1-(5'-Phosphoribosyl)-5-amino-4-imidazolecarboxamide. 1-(5'-Phosphoribosyl)-5-amino-4-(N-succinocarboxamide)-imidazole <=> Fumarate + 1-(5'-Phosphoribosyl)-5-amino-4-imidazolecarboxamide (R04559, EC 4.3.2.2). Catalysed by adenylosuccinate lyase: purB (HPT29_008705).
10. 1-(5'-Phosphoribosyl)-5-amino-4-imidazolecarboxamide => 1-(5'-Phosphoribosyl)-5-formamido-4-imidazolecarboxamide. 10-Formyltetrahydrofolate + 1-(5'-Phosphoribosyl)-5-amino-4-imidazolecarboxamide <=> Tetrahydrofolate + 1-(5'-Phosphoribosyl)-5-formamido-4-imidazolecarboxamide (R04560, EC 2.1.2.3). Catalysed by phosphoribosylaminoimidazolecarboxamide formyltransferase / IMP cyclohydrolase: purH (HPT29_001845).
11. 1-(5'-Phosphoribosyl)-5-formamido-4-imidazolecarboxamide <=> IMP. IMP + H2O <=> 1-(5'-Phosphoribosyl)-5-formamido-4-imidazolecarboxamide (R01127, EC 3.5.4.10). Catalysed by phosphoribosylaminoimidazolecarboxamide formyltransferase / IMP cyclohydrolase: purH.

## Reaction sequence 2 (genes listed for only part of it)
1. AMP => IMP. Reaction R00181.
2. IMP => Inosine. IMP + H2O <=> Inosine + Orthophosphate (R01126, EC 3.1.3.5). Catalysed by 5'/3'-nucleotidase: surE (HPT29_015185); 5'-nucleotidase / UDP-sugar diphosphatase: HPT29_022120.
3. From the substrate of step 1: AMP => Adenosine. AMP + H2O <=> Adenosine + Orthophosphate (R00183, EC 3.1.3.5). Catalysed by 5'/3'-nucleotidase: surE; 5'-nucleotidase / UDP-sugar diphosphatase: HPT29_022120.
4. Adenosine => Inosine. Adenosine + H2O <=> Inosine + Ammonia (R01560, EC 3.5.4.4). Catalysed by purine-nucleoside/S-methyl-5'-thioadenosine phosphorylase / adenosine deaminase: pgeF (HPT29_006595).
5. Inosine <=> Hypoxanthine. Inosine + Orthophosphate <=> Hypoxanthine + alpha-D-Ribose 1-phosphate (R01863, EC 2.4.2.1). Catalysed by purine-nucleoside phosphorylase: HPT29_005570; purine-nucleoside/S-methyl-5'-thioadenosine phosphorylase / adenosine deaminase: pgeF.
6. Hypoxanthine => Xanthine. Hypoxanthine + NAD+ + H2O <=> Xanthine + NADH + H+ (R01768, EC 1.17.1.4). Catalysed by xanthine dehydrogenase YagR molybdenum-binding subunit: HPT29_004715, HPT29_022970, HPT29_026200; xanthine dehydrogenase YagS FAD-binding subunit: HPT29_004710, HPT29_022965, HPT29_026195; xanthine dehydrogenase small subunit: xdhA (HPT29_017045); xanthine dehydrogenase large subunit: xdhB (HPT29_017040); xanthine dehydrogenase YagT iron-sulfur-binding subunit: HPT29_004705, paoA (HPT29_022960).
7. Xanthine => Urate. Xanthine + NAD+ + H2O <=> Urate + NADH + H+ (R02103, EC 1.17.1.4). Catalysed by xanthine dehydrogenase YagR molybdenum-binding subunit: HPT29_004715, HPT29_022970, HPT29_026200; xanthine dehydrogenase YagS FAD-binding subunit: HPT29_004710, HPT29_022965, HPT29_026195; xanthine dehydrogenase small subunit: xdhA; xanthine dehydrogenase large subunit: xdhB; xanthine dehydrogenase YagT iron-sulfur-binding subunit: HPT29_004705, paoA.

## Reaction sequence 3
1. IMP => Xanthosine 5'-phosphate. IMP + NAD+ + H2O <=> Xanthosine 5'-phosphate + NADH + H+ (R01130, EC 1.1.1.205). Catalysed by IMP dehydrogenase: guaB (HPT29_012315).
2. Xanthosine 5'-phosphate => GMP. ATP + Xanthosine 5'-phosphate + Ammonia <=> AMP + Diphosphate + GMP (R01230, EC 6.3.5.2). Catalysed by GMP synthase (glutamine-hydrolysing): HPT29_002025, guaA (HPT29_012335), HPT29_021630. Alternatively: ATP + Xanthosine 5'-phosphate + L-Glutamine + H2O <=> AMP + Diphosphate + GMP + L-Glutamate (R01231, EC 6.3.5.2). Catalysed by GMP synthase (glutamine-hydrolysing): HPT29_002025, guaA, HPT29_021630.
3. GMP <=> GDP. ATP + GMP <=> ADP + GDP (R00332, EC 2.7.4.8). Catalysed by guanylate kinase: gmk (HPT29_016020).
4. GDP <=> GTP. ATP + GDP <=> ADP + GTP (R00330, EC 2.7.4.6). Catalysed by nucleoside-diphosphate kinase: ndk (HPT29_015370).

## Reaction sequence 4
1. IMP => N6-(1,2-Dicarboxyethyl)-AMP. GTP + IMP + L-Aspartate <=> GDP + Orthophosphate + N6-(1,2-Dicarboxyethyl)-AMP (R01135, EC 6.3.4.4). Catalysed by adenylosuccinate synthase: HPT29_021625.
2. N6-(1,2-Dicarboxyethyl)-AMP => AMP. N6-(1,2-Dicarboxyethyl)-AMP <=> Fumarate + AMP (R01083, EC 4.3.2.2). Catalysed by adenylosuccinate lyase: purB.
3. AMP <=> ADP. ATP + AMP <=> 2 ADP (R00127, EC 2.7.4.3). Catalysed by adenylate kinase: HPT29_009335, HPT29_021445.
4. ADP <=> ATP. ATP + NDP <=> ADP + Nucleoside triphosphate (R00331, EC 2.7.4.6). Catalysed by nucleoside-diphosphate kinase: ndk.

## Reaction sequence 5
1. GMP => Guanosine. GMP + H2O <=> Guanosine + Orthophosphate (R01227, EC 3.1.3.5). Catalysed by 5'/3'-nucleotidase: surE; 5'-nucleotidase / UDP-sugar diphosphatase: HPT29_022120.
2. Guanosine <=> Guanine. Guanosine + Orthophosphate <=> Guanine + alpha-D-Ribose 1-phosphate (R02147, EC 2.4.2.1). Catalysed by purine-nucleoside phosphorylase: HPT29_005570; purine-nucleoside/S-methyl-5'-thioadenosine phosphorylase / adenosine deaminase: pgeF.
3. Guanine => Xanthine. Guanine + H2O <=> Xanthine + Ammonia (R01676, EC 3.5.4.3). Catalysed by guanine deaminase: HPT29_017030.
4. Xanthine => Urate. Reaction R02103 (HPT29_004715, HPT29_022970, HPT29_026200, HPT29_004710, HPT29_022965, HPT29_026195, xdhA, xdhB, HPT29_004705, paoA), as in step 7 of reaction sequence 2.

## Reaction sequence 6
1. ADP => dADP. dADP + Thioredoxin disulfide + H2O <=> Thioredoxin + ADP (R02017, EC 1.17.4.1). Catalysed by ribonucleoside-diphosphate reductase alpha chain: HPT29_014755.
2. dADP <=> dATP. ATP + dADP <=> ADP + dATP (R01137, EC 2.7.4.6). Catalysed by nucleoside-diphosphate kinase: ndk.
3. New starting compound: GDP => dGDP. dGDP + Thioredoxin disulfide + H2O <=> GDP + Thioredoxin (R02019, EC 1.17.4.1). Catalysed by ribonucleoside-diphosphate reductase alpha chain: HPT29_014755.
4. dGDP <=> dGTP. ATP + dGDP <=> ADP + dGTP (R01857, EC 2.7.4.6). Catalysed by nucleoside-diphosphate kinase: ndk.
5. New starting compound: CDP => dCDP. dCDP + Thioredoxin disulfide + H2O <=> Thioredoxin + CDP (R02024, EC 1.17.4.1). Catalysed by ribonucleoside-diphosphate reductase alpha chain: HPT29_014755.
6. dCDP => dCTP. ATP + dCDP <=> ADP + dCTP (R02326, EC 2.7.4.6). Catalysed by nucleoside-diphosphate kinase: ndk.
7. New starting compound: UDP => dUDP. dUDP + Thioredoxin disulfide + H2O <=> Thioredoxin + UDP (R02018, EC 1.17.4.1). Catalysed by ribonucleoside-diphosphate reductase alpha chain: HPT29_014755.
8. dUDP => dUTP. ATP + dUDP <=> ADP + dUTP (R02331, EC 2.7.4.6). Catalysed by nucleoside-diphosphate kinase: ndk.

## Further reactions
- 5-Hydroxyisourate => 5-Hydroxy-2-oxo-4-ureido-2,5-dihydro-1H-imidazole-5-carboxylate. 5-Hydroxyisourate + H2O <=> 5-Hydroxy-2-oxo-4-ureido-2,5-dihydro-1H-imidazole-5-carboxylate (R06601, EC 3.5.2.17). Catalysed by 5-hydroxyisourate hydrolase: uraH (HPT29_008435).
- (S)-Allantoin <=> Allantoate. (S)-Allantoin + H2O <=> Allantoate (R02425, EC 3.5.2.5). Catalysed by allantoinase: puuE (HPT29_008440).
- D-Ribose 5-phosphate => 5-Phospho-alpha-D-ribose 1-diphosphate. ATP + D-Ribose 5-phosphate <=> AMP + 5-Phospho-alpha-D-ribose 1-diphosphate (R01049, EC 2.7.6.1). Catalysed by ribose-phosphate pyrophosphokinase: HPT29_006520.
- 1-(5'-Phosphoribosyl)-5-amino-4-imidazolecarboxamide <=> 5-Amino-4-imidazolecarboxyamide. 1-(5'-Phosphoribosyl)-5-amino-4-imidazolecarboxamide + Diphosphate <=> 5-Amino-4-imidazolecarboxyamide + 5-Phospho-alpha-D-ribose 1-diphosphate (R04378, EC 2.4.2.7). Catalysed by adenine phosphoribosyltransferase: HPT29_006460.
- AMP => Adenine. AMP + H2O <=> Adenine + D-Ribose 5-phosphate (R00182, EC 3.2.2.4). Catalysed by AMP nucleosidase: HPT29_007315.
- Adenine => Hypoxanthine. Adenine + H2O <=> Hypoxanthine + Ammonia (R01244, EC 3.5.4.2). Catalysed by adenine deaminase: HPT29_012125, HPT29_014020.
- Hypoxanthine => IMP. IMP + Diphosphate <=> Hypoxanthine + 5-Phospho-alpha-D-ribose 1-diphosphate (R01132, EC 2.4.2.8). Catalysed by hypoxanthine phosphoribosyltransferase: hpt (HPT29_002855).
- Adenine <=> Deoxyadenosine. Deoxyadenosine + Orthophosphate <=> Adenine + 2-Deoxy-D-ribose 1-phosphate (R02557, EC 2.4.2.1). Catalysed by purine-nucleoside phosphorylase: HPT29_005570.
- dAMP <=> dADP. ATP + dAMP <=> ADP + dADP (R01547, EC 2.7.4.3). Catalysed by adenylate kinase: HPT29_009335, HPT29_021445.
- dAMP <=> Deoxyadenosine. dAMP + H2O <=> Deoxyadenosine + Orthophosphate (R02088, EC 3.1.3.5, 3.1.3.89). Catalysed by 5'/3'-nucleotidase: surE; 5'-nucleotidase: HPT29_018955; 5'-nucleotidase / UDP-sugar diphosphatase: HPT29_022120.
- Deoxyinosine <=> Hypoxanthine. Deoxyinosine + Orthophosphate <=> Hypoxanthine + 2-Deoxy-D-ribose 1-phosphate (R02748, EC 2.4.2.1). Catalysed by purine-nucleoside phosphorylase: HPT29_005570.
- AMP <=> Adenine. AMP + Diphosphate <=> Adenine + 5-Phospho-alpha-D-ribose 1-diphosphate (R00190, EC 2.4.2.7). Catalysed by adenine phosphoribosyltransferase: HPT29_006460.
- Adenosine <=> Adenine. Adenosine + Orthophosphate <=> Adenine + alpha-D-Ribose 1-phosphate (R01561, EC 2.4.2.1). Catalysed by purine-nucleoside phosphorylase: HPT29_005570; purine-nucleoside/S-methyl-5'-thioadenosine phosphorylase / adenosine deaminase: pgeF.
- Xanthine => Xanthosine 5'-phosphate. Xanthosine 5'-phosphate + Diphosphate <=> Xanthine + 5-Phospho-alpha-D-ribose 1-diphosphate (R02142, EC 2.4.2.22, 2.4.2.8). Catalysed by hypoxanthine phosphoribosyltransferase: hpt; xanthine phosphoribosyltransferase: gpt (HPT29_008835).
- Xanthosine 5'-phosphate => Xanthosine. Xanthosine 5'-phosphate + H2O <=> Xanthosine + Orthophosphate (R02719, EC 3.1.3.5). Catalysed by 5'/3'-nucleotidase: surE; 5'-nucleotidase / UDP-sugar diphosphatase: HPT29_022120.
- Xanthosine <=> Xanthine. Xanthosine + Orthophosphate <=> Xanthine + alpha-D-Ribose 1-phosphate (R02297, EC 2.4.2.1). Catalysed by purine-nucleoside phosphorylase: HPT29_005570.
- Allantoate => (S)-Ureidoglycine. Allantoate + H2O <=> (S)-Ureidoglycine + Ammonia + CO2 (R02423, EC 3.5.3.9). Catalysed by allantoate deiminase: HPT29_023855.
- (S)-Ureidoglycolate <=> Urea + Glyoxylate. (S)-Ureidoglycolate <=> Glyoxylate + Urea (R00776, EC 4.3.2.3). Catalysed by ureidoglycolate lyase: HPT29_023175.
- Urea => HCO3- + Ammonia. Urea + 2 H2O <=> HCO3- + 2 Ammonia (R13420, EC 3.5.1.5). Catalysed by urease subunit alpha: ureC (HPT29_008205); urease subunit gamma/beta: HPT29_008200.
- Oxamate => Oxalate + Ammonia. Oxamate + H2O <=> Oxalate + Ammonia (R11617, EC 3.5.1.126). Catalysed by oxamate amidohydrolase: HPT29_022155.
- ATP => AMP. ATP + H2O <=> AMP + Diphosphate (R00087, EC 3.6.1.9). Catalysed by nucleoside triphosphate diphosphatase: mazG (HPT29_013080).
- ATP => 3',5'-Cyclic AMP. ATP <=> 3',5'-Cyclic AMP + Diphosphate (R00089, EC 4.6.1.1). Catalysed by adenylate cyclase: HPT29_000985, HPT29_001395, HPT29_002010, HPT29_004540, HPT29_007055, HPT29_007090, HPT29_007895, HPT29_007910, HPT29_010410, HPT29_011050, HPT29_012495, HPT29_017485, HPT29_021395, HPT29_022660, HPT29_023480, HPT29_025030, HPT29_025845, HPT29_026360, HPT29_026585, HPT29_026915, HPT29_028000, HPT29_028270.
- 3',5'-Cyclic AMP => AMP. 3',5'-Cyclic AMP + H2O <=> AMP (R00191, EC 3.1.4.17). Catalysed by 3',5'-cyclic-nucleotide phosphodiesterase: HPT29_026570.
- Guanine => GMP. GMP + Diphosphate <=> Guanine + 5-Phospho-alpha-D-ribose 1-diphosphate (R01229, EC 2.4.2.22, 2.4.2.8). Catalysed by hypoxanthine phosphoribosyltransferase: hpt; xanthine phosphoribosyltransferase: gpt.
- dGTP => dGMP. dGTP + H2O <=> dGMP + Diphosphate (R01855, EC 3.6.1.-). Catalysed by XTP/dITP diphosphohydrolase: HPT29_005085.
- dGMP <=> Deoxyguanosine. dGMP + H2O <=> Deoxyguanosine + Orthophosphate (R01968, EC 3.1.3.5, 3.1.3.89). Catalysed by 5'/3'-nucleotidase: surE; 5'-nucleotidase: HPT29_018955; 5'-nucleotidase / UDP-sugar diphosphatase: HPT29_022120.
- dGMP <=> dGDP. ATP + dGMP <=> ADP + dGDP (R02090, EC 2.7.4.8). Catalysed by guanylate kinase: gmk.
- N6-Succino-2-amino-2'-deoxyadenylate => dZMP. N6-Succino-2-amino-2'-deoxyadenylate <=> dZMP + Fumarate (R12851, EC 4.3.2.2). Catalysed by adenylosuccinate lyase: purB.
- dZMP => dZDP. dZMP + ATP <=> dZDP + ADP (R12852, EC 2.7.4.8). Catalysed by guanylate kinase: gmk.
- dZDP => dZTP. dZDP + ATP <=> dZTP + ADP (R12853, EC 2.7.4.6). Catalysed by nucleoside-diphosphate kinase: ndk.
- Deoxyguanosine <=> Guanine. Deoxyguanosine + Orthophosphate <=> Guanine + 2-Deoxy-D-ribose 1-phosphate (R01969, EC 2.4.2.1). Catalysed by purine-nucleoside phosphorylase: HPT29_005570.
- dGTP => Deoxyguanosine. dGTP + H2O <=> Deoxyguanosine + Triphosphate (R01856, EC 3.1.5.1). Catalysed by dGTPase: HPT29_015240.
- GTP => GMP. GTP + H2O <=> GMP + Diphosphate (R00426, EC 3.6.1.9). Catalysed by nucleoside triphosphate diphosphatase: mazG.
- GTP => Guanosine 3'-diphosphate 5'-triphosphate. ATP + GTP <=> AMP + Guanosine 3'-diphosphate 5'-triphosphate (R00429, EC 2.7.6.5). Catalysed by GTP diphosphokinase / guanosine-3',5'-bis(diphosphate) 3'-diphosphatase: HPT29_016060.
- Guanosine 3'-diphosphate 5'-triphosphate <=> Guanosine 3',5'-bis(diphosphate). Guanosine 3'-diphosphate 5'-triphosphate + H2O <=> Guanosine 3',5'-bis(diphosphate) + Orthophosphate (R03409, EC 3.6.1.11, 3.6.1.40). Catalysed by exopolyphosphatase / guanosine-5'-triphosphate,3'-diphosphate pyrophosphatase: HPT29_012290, ppx (HPT29_015310).
- Guanosine 3',5'-bis(diphosphate) <=> GDP. Guanosine 3',5'-bis(diphosphate) + H2O <=> GDP + Diphosphate (R00336, EC 3.1.7.2). Catalysed by GTP diphosphokinase / guanosine-3',5'-bis(diphosphate) 3'-diphosphatase: HPT29_016060.
- GTP => 3',5'-Cyclic GMP. GTP <=> 3',5'-Cyclic GMP + Diphosphate (R00434, EC 4.6.1.1). Catalysed by adenylate cyclase: HPT29_000985, HPT29_001395, HPT29_002010, HPT29_004540, HPT29_007055, HPT29_007090, HPT29_007895, HPT29_007910, HPT29_010410, HPT29_011050, HPT29_012495, HPT29_017485, HPT29_021395, HPT29_022660, HPT29_023480, HPT29_025030, HPT29_025845, HPT29_026360, HPT29_026585, HPT29_026915, HPT29_028000, HPT29_028270.
- 3',5'-Cyclic GMP => GMP. 3',5'-Cyclic GMP + H2O <=> GMP (R01234, EC 3.1.4.17). Catalysed by 3',5'-cyclic-nucleotide phosphodiesterase: HPT29_026570.
- IDP <=> ITP. ATP + IDP <=> ADP + ITP (R00722, EC 2.7.4.6). Catalysed by nucleoside-diphosphate kinase: ndk.
- ITP => IMP. ITP + H2O <=> IMP + Diphosphate (R00720, EC 3.6.1.66). Catalysed by XTP/dITP diphosphohydrolase: HPT29_005085; nucleoside triphosphate diphosphatase: mazG.
- alpha-D-Ribose 1-phosphate <=> D-Ribose 5-phosphate (R01057, EC 5.4.2.2, 5.4.2.7). Catalysed by phosphoglucomutase: HPT29_023605; phosphopentomutase: HPT29_005625.
- XTP => Xanthosine 5'-phosphate. XTP + H2O <=> Xanthosine 5'-phosphate + Diphosphate (R02720, EC 3.6.1.66). Catalysed by XTP/dITP diphosphohydrolase: HPT29_005085.
- dIDP <=> dITP. ATP + dIDP <=> ADP + dITP (R03530, EC 2.7.4.6). Catalysed by nucleoside-diphosphate kinase: ndk.
- dITP => 2'-Deoxyinosine 5'-phosphate. dITP + H2O <=> 2'-Deoxyinosine 5'-phosphate + Diphosphate (R03531, EC 3.6.1.66). Catalysed by XTP/dITP diphosphohydrolase: HPT29_005085.
- 2',3'-Cyclic AMP => 3'-AMP. 2',3'-Cyclic AMP + H2O <=> 3'-AMP (R03537, EC 3.1.4.16). Catalysed by 2',3'-cyclic-nucleotide 2'-phosphodiesterase / 3'-nucleotidase: HPT29_002870; 2',3'-cyclic-nucleotide 2'-phosphodiesterase: HPT29_021755.
- 3'-AMP => Adenosine. 3'-AMP + H2O <=> Adenosine + Orthophosphate (R01562, EC 3.1.3.6). Catalysed by 2',3'-cyclic-nucleotide 2'-phosphodiesterase / 3'-nucleotidase: HPT29_002870; 5'/3'-nucleotidase: surE.
- 2',3'-Cyclic GMP => Guanosine 3'-phosphate. 2',3'-Cyclic GMP + H2O <=> Guanosine 3'-phosphate (R05135, EC 3.1.4.16). Catalysed by 2',3'-cyclic-nucleotide 2'-phosphodiesterase / 3'-nucleotidase: HPT29_002870; 2',3'-cyclic-nucleotide 2'-phosphodiesterase: HPT29_021755.
- Guanosine 3'-phosphate => Guanosine. Guanosine 3'-phosphate + H2O <=> Guanosine + Orthophosphate (R02148, EC 3.1.3.6). Catalysed by 2',3'-cyclic-nucleotide 2'-phosphodiesterase / 3'-nucleotidase: HPT29_002870; 5'/3'-nucleotidase: surE.
- Sulfate => Adenylyl sulfate. ATP + Sulfate <=> Diphosphate + Adenylyl sulfate (R00529, EC 2.7.7.4). Catalysed by sulfate adenylyltransferase subunit 1: cysN (HPT29_004665); sulfate adenylyltransferase subunit 2: cysD (HPT29_004660).

The pathway described above: Purine metabolism - Microvirga terrae
KEGG pathway mtez00230
Class: Metabolism > Nucleotide metabolism

## Modules complete in this genome
- De novo purine biosynthesis, PRPP + glutamine => IMP (M00048)
- Adenine ribonucleotide biosynthesis, IMP => ADP,ATP (M00049)
- Guanine ribonucleotide biosynthesis, IMP => GDP,GTP (M00050)
- PRPP biosynthesis, ribose-5P => PRPP (M00005)
- Guanine ribonucleotide degradation, GMP => Urate (M00959)
- Adenine ribonucleotide degradation, AMP => Urate (M00958)
